Sucrose metabolism in Paenibacillus bovis

Class: Glycan biosynthesis. Proteins placed by automatic annotation (unreviewed entries).

Other members. Genes: AR543_05815 (A0A172ZD36), AR543_09860 (A0A172ZG79)
